Organism: Aquirufa nivalisilvae HME7025, genome GCF_003143535.1 (Bacteroidota); 11 of 11 orthologous groups of one pathway present.

- MurA, UDP-N-acetylglucosamine enolpyruvyl transferase (COG0766; EC 2.5.1.7): HME7025_RS09185 (WP_109323348.1, 435 aa)
- MurB, UDP-N-acetylmuramate dehydrogenase (COG0812; 1.3.1.98): HME7025_RS04440 (WP_109322484.1, 346 aa)
- MurC, UDP-N-acetylmuramate-alanine ligase (COG0773; EC 6.3.2.8): HME7025_RS03055 (WP_109322230.1, 458 aa), HME7025_RS11300 (WP_109324082.1, 456 aa)
- MurD, UDP-N-acetylmuramoylalanine-D-glutamate ligase (COG0771; EC 6.3.2.9): HME7025_RS03070 (WP_109322233.1, 444 aa)
- MurE, UDP-N-acetylmuramyl tripeptide synthase (COG0769; EC 6.3.2.13): HME7025_RS02420 (WP_109322108.1, 486 aa)
- MurF, UDP-N-acetylmuramyl pentapeptide synthase (COG0770; EC 6.3.2.10): HME7025_RS04785 (WP_317046243.1, 430 aa), HME7025_RS05075 (WP_109322594.1, 818 aa)
- Rfe, UDP-N-acetylmuramyl pentapeptide phosphotransferase/UDP-N-acetylglucosamine-1-phosphate transferase (COG0472; EC 2.7.8.13): HME7025_RS02425 (WP_109322109.1, 403 aa), HME7025_RS07090 (WP_109322965.1, 397 aa)
- MurG, UDP-N-acetylglucosamine:LPS N-acetylglucosamine transferase (COG0707; EC 2.4.1.227): HME7025_RS03060 (WP_109322231.1, 370 aa)
- MurI, Glutamate racemase (COG0796; EC 5.1.1.3): HME7025_RS01660 (WP_109321969.1, 269 aa)
- DdlA, D-alanine-D-alanine ligase (COG1181; EC 6.3.2.4): HME7025_RS03465 (WP_109322309.1, 572 aa)
- Alr, Alanine racemase (COG0787; EC 5.1.1.1): HME7025_RS05075 (WP_109322594.1, 818 aa)

Pathway or system: Mureine biosynthesis.
